Vesicle trafficking > retrograde trafficking > Retromer-mediated protein recycling > Retromer complex > component VPS29
Spirodela polyrhiza, MapMan bin assignment (MapMan store resource 545)

Identifier: 22.2.4.1.2
Parent bin: Vesicle trafficking > retrograde trafficking > Retromer-mediated protein recycling > Retromer complex

Genes assigned to this bin (1):
- spipo1g0099400
